Glycolysis / Gluconeogenesis in Tatumella citrea DSM 13699
Subsystem of EMBL GEMs Tatumella citrea DSM 13699, a genome-scale metabolic model of Tatumella citrea DSM 13699. It holds 23 reactions and 35 genes.
The model file names no subsystems; reactions are grouped by the subsystem or pathway that their identifiers have in BiGG, VMH, KEGG or MetaCyc, so a group may be only a fragment of its pathway.

1. Alcohol dehydrogenase (ethanol, NADP), EC 1.1.1.1, 1.1.1.184, 1.1.1.2
   Ethanol + NADP+ <-> Acetaldehyde + H+ + NADPH  (cytosol)
   Genes: WP_087488746.1 or WP_087489838.1

2. Enolase, EC 4.2.1.11
   D-Glycerate 2-phosphate <-> H2O + Phosphoenolpyruvate  (cytosol)
   Genes: WP_038018348.1

3. Pyruvate kinase, EC 2.7.1.40
   ADP + H+ + Phosphoenolpyruvate -> ATP + Pyruvate  (cytosol)
   Genes: WP_087488193.1 or WP_087488563.1 or WP_087493478.1

4. Pyruvate dehydrogenase, EC 2.3.1.12
   CoA + NAD+ + Pyruvate -> Acetyl-CoA + CO2 + NADH  (cytosol)
   Genes: WP_087489489.1 and WP_087489490.1 and WP_087489491.1

5. Glucose-1-phosphatase, EC 3.1.3.10
   D-Glucose 1-phosphate + H2O -> D-Glucose + Phosphate  (periplasm)
   Genes: WP_087487925.1

6. Phosphoglycerate mutase, EC 5.4.2.12
   D-Glycerate 2-phosphate <-> 3-Phospho-D-glycerate  (cytosol)
   Genes: WP_087486854.1 or WP_087487800.1 or WP_087489566.1 or WP_087489796.1

7. Phosphoglycerate kinase, EC 2.7.2.3
   3-Phospho-D-glycerate + ATP <-> 3-Phospho-D-glyceroyl phosphate + ADP  (cytosol)
   Genes: WP_087487426.1

8. Glyceraldehyde-3-phosphate dehydrogenase, EC 1.2.1.59
   Glyceraldehyde 3-phosphate + NAD+ + Phosphate <-> 3-Phospho-D-glyceroyl phosphate + H+ + NADH  (cytosol)
   Genes: WP_087488517.1

9. Fructose 6-phosphate aldolase, EC 4.1.2
   D-Fructose 6-phosphate <-> Dihydroxyacetone + Glyceraldehyde 3-phosphate  (cytosol)
   Genes: WP_087487113.1

10. Fructose-bisphosphate aldolase, EC 4.1.2.13
   D-Fructose 1,6-bisphosphate <-> Dihydroxyacetone phosphate + Glyceraldehyde 3-phosphate  (cytosol)
   Genes: WP_087487427.1

11. Triose-phosphate isomerase, EC 5.3.1.1
   Dihydroxyacetone phosphate <-> Glyceraldehyde 3-phosphate  (cytosol)
   Genes: WP_087489148.1 or WP_087490126.1

12. Fructose-bisphosphatase, EC 3.1.3.11
   D-Fructose 1,6-bisphosphate + H2O -> D-Fructose 6-phosphate + Phosphate  (cytosol)
   Genes: WP_087489656.1 or WP_087490122.1

13. Phosphofructokinase, EC 2.7.1.11
   ATP + D-Fructose 6-phosphate -> ADP + D-Fructose 1,6-bisphosphate + H+  (cytosol)
   Genes: WP_087490128.1

14. Glucose-6-phosphate isomerase, EC 5.3.1.9
   D-Glucose 6-phosphate <-> D-Fructose 6-phosphate  (cytosol)
   Genes: WP_087489858.1

15. Glucose-1-phosphatase, EC 3.1.3.10
   D-Glucose 1-phosphate + H2O -> D-Glucose + Phosphate  (cytosol)
   Genes: WP_087487925.1

16. Hexokinase (D-glucose:ATP), EC 2.7.1.2
   ATP + D-Glucose -> ADP + D-Glucose 6-phosphate + H+  (cytosol)
   Genes: WP_087487759.1 or WP_087488427.1 or WP_087489182.1

17. Glucose-6-phosphate phosphatase, EC 3.1.3.9
   D-Glucose 6-phosphate + H2O -> D-Glucose + Phosphate  (cytosol)
   Genes: WP_087486737.1

18. 1,4-alpha-glucan branching enzyme (glycogen -> bglycogen), EC 2.4.1.18
   Glycogen -> Branching glycogen  (cytosol)
   Genes: WP_087489145.1

19. Glycogen phosphorylase, EC 2.4.1.1
   Branching glycogen + Phosphate -> D-Glucose 1-phosphate  (cytosol)
   Genes: WP_087487254.1 or WP_087489141.1

20. Glucose-1-phosphate adenylyltransferase, EC 2.7.7.27
   ATP + D-Glucose 1-phosphate + H+ -> ADPglucose + Diphosphate  (cytosol)
   Genes: WP_087489143.1

21. Glycogen synthase (ADPGlc), EC 2.4.1.21
   ADPglucose -> ADP + Glycogen + H+  (cytosol)
   Genes: WP_087489142.1 or WP_087490622.1

22. Glycogen phosphorylase
   Glycogen + Phosphate -> D-Glucose 1-phosphate  (cytosol)
   Genes: WP_087487254.1 or WP_087489141.1

23. Glycogen debranching enzyme (bglycogen -> glycogen), EC 2.4.1.18
   Branching glycogen -> Glycogen  (cytosol)
   Genes: WP_087489144.1